# Bacillus pumilus DSM 492

Carbohydrate-active enzymes of this genome, by CAZy family (locus or protein name [GenBank protein]).
Taxonomy ID: 1408
Lineage: cellular organisms; Bacteria; Bacillati; Bacillota; Bacilli; Caryophanales; Bacillaceae; Bacillus
Glycoside Hydrolases (GH) in 32 proteins; GlycosylTransferases (GT) in 33 proteins; Polysaccharide Lyases (PL) in 2 proteins; Carbohydrate Esterases (CE) in 12 proteins; Carbohydrate-Binding Modules (CBM) in 15 proteins

GH1
  P5493_05110 [XRR16915.1]
  P5493_16440 [XRR15545.1]
  P5493_16735 [XRR15599.1]
  P5493_16345 (BglA) [XRR15529.1]
  P5493_16840 [XRR15618.1]
  P5493_14575 [XRR15247.1]
GH3
  P5493_14885 [XRR15296.1]
GH4
  P5493_17015 [XRR15649.1]
  P5493_12565 [XRR14887.1]
  P5493_12535 [XRR14881.1]
  P5493_06965 [XRR17257.1]
GH5
  P5493_07815 [XRR17415.1]
GH10
  P5493_07820 [XRR17416.1]
GH11
  P5493_06585 [XRR17194.1]
GH13
  P5493_12260 (TreC) [XRR14833.1]
GH16
  P5493_13325 (BglS) [XRR15022.1]
GH23
  P5493_06490 [XRR17176.1]
  P5493_10100 [XRR14468.1]
GH28
  P5493_00725 [XRR16158.1]
GH30
  P5493_06980 [XRR17260.1]
GH32
  P5493_17240 [XRR15691.1]
GH38
  P5493_14555 (MngB) [XRR15243.1]
GH43+CBM6
  P5493_06975 [XRR17259.1]
GH43+CBM91
  P5493_06565 [XRR17190.1]
GH48
  P5493_07825 [XRR17417.1]
GH51
  P5493_03155 [XRR16563.1]
GH53
  P5493_16520 [XRR15560.1]
GH73
  P5493_18210 [XRR15874.1]
GH105
  P5493_02410 [XRR16428.1]
GH126
  P5493_13680 [XRR15081.1]
GH171
  P5493_14890 [XRR15297.1]
GT1
  P5493_00185 [XRR16058.1]
GT2
  P5493_06225 [XRR17128.1]
  P5493_12480 [XRR14872.1]
  P5493_12450 [XRR14866.1]
  P5493_02250 (fragment) [XRR16402.1]
  P5493_17310 [XRR15704.1]
  P5493_18120 [XRR15858.1]
  P5493_02245 (fragment) [XRR16401.1]
  P5493_00270 [XRR16071.1]
  P5493_00285 [XRR16074.1]
  P5493_11930 [XRR14776.1]
  P5493_18330 (TuaG) [XRR15897.1]
  P5493_17265 [XRR15696.1]
  P5493_13665 [XRR17895.1]
GT4
  P5493_00265 [XRR16070.1]
  P5493_05810 (BshA) [XRR17050.1]
  P5493_18305 (TuaC) [XRR15892.1]
  P5493_18335 (TuaH) [XRR17929.1]
  P5493_00275 [XRR16072.1]
GT26
  P5493_18220 [XRR15876.1]
GT28
  P5493_06055 [XRR17095.1]
  P5493_08550 (MurG) [XRR17553.1]
GT51
  P5493_05875 [XRR17063.1]
  P5493_17495 [XRR15740.1]
GT119
  P5493_17205 [XRR15685.1]
  P5493_01945 (RodA) [XRR16367.1]
  P5493_08555 (SpovE) [XRR17554.1]
  P5493_01940 (FtsW) [XRR16366.1]
  P5493_08745 (FtsW) [XRR17587.1]
GT122
  P5493_00280 [XRR16073.1]
GTnc
  P5493_12485 [XRR14873.1]
  P5493_17340 [XRR15710.1]
  P5493_12475 [XRR14871.1]
PL1
  P5493_16955 [XRR17920.1]
PL9
  P5493_17030 [XRR15652.1]
CE4
  P5493_14930 (PdaB) [XRR15300.1]
  P5493_12165 (PdaA) [XRR14817.1]
  P5493_07755 [XRR17404.1]
  P5493_00220 [XRR16063.1]
  P5493_04100 [XRR16733.1]
  P5493_04175 [XRR16747.1]
CE7
  P5493_14160 [XRR15169.1]
CE8
  P5493_06685 [XRR17209.1]
CE9
  P5493_18625 (NagA) [XRR15951.1]
CE12
  P5493_12030 [XRR14795.1]
CE14
  P5493_05805 (Bshb1) [XRR17049.1]
CEnc
  P5493_09910 [XRR14434.1]
CBM50
  P5493_05495 [XRR16987.1]
  P5493_09780 [XRR14411.1]
  P5493_03575 (SafA) [XRR16640.1]
  P5493_01775 [XRR16336.1]
  P5493_09110 [XRR17653.1]
  P5493_05530 [XRR16994.1]
  P5493_19270 [XRR18032.1]
  P5493_03430 [XRR16612.1]
  P5493_00150 [XRR16052.1]
CBM50+CBM50
  P5493_11360 [XRR14689.1]
CBM50+CBM50+CBM50+CBM50
  P5493_06365 [XRR17156.1]
CBM50+CBM50+GH18
  P5493_15775 (fragment) [XRR17909.1]
CBM63
  P5493_05210 [XRR17829.1]